A KEGG organism pathway
Organism: Methylorubrum extorquens DM4 (Prokaryotes > Bacteria > Alphaproteobacteria > Methylorubrum)
Derived from the reference map by orthology, which does not show that the pathway is active here.

[Reactions]
* 3-Chloro-2-methyldienelactone => 3-Chloro-2-methylmaleylacetate. 3-Chloro-2-methyldienelactone + H2O <=> 3-Chloro-2-methylmaleylacetate (R09220, EC 3.1.1.45). Catalysed by carboxymethylenebutenolidase: METDI2487.
* 2-Chloro-5-methyl-cis-dienelactone => 2-Chloro-5-methylmaleylacetate. 2-Chloro-5-methyl-cis-dienelactone + H2O <=> 2-Chloro-5-methylmaleylacetate (R09222, EC 3.1.1.45). Catalysed by carboxymethylenebutenolidase: METDI2487.

[Compounds on the reference map, across all species]
Succinyl-CoA; 4-Hydroxybenzoate; Benzoate; 3,4-Dihydroxybenzoate; Benzaldehyde; Benzoyl-CoA; Benzyl alcohol; 3-Hydroxybenzoate; 4-Hydroxybenzaldehyde; Toluene; 3-Cresol; 4-Cresol; o-Cresol; 4-Sulfobenzoate; 2,3-Dihydroxytoluene; 3-Hydroxybenzaldehyde; 3-Hydroxybenzyl alcohol; 3-Methyl-cis,cis-hexadienedioate; 3-Methylmuconolactone; 4-Methylmuconolactone; Toluene-cis-dihydrodiol; Toluene-4-sulfonate; 4-Sulfobenzyl alcohol; 4-Sulfobenzaldehyde; 4-Methylcatechol; Benzylsuccinate; Benzylsuccinyl-CoA; E-Phenylitaconyl-CoA; (2S)-[(R)-Hydroxy(phenyl)methyl]succinyl-CoA; (S)-2-Benzoylsuccinyl-CoA; 2,4-Dimethylphenol; 2,4-Dichlorotoluene; 4,6-Dichloro-3-methyl-cis-1,2-dihydroxycyclohexa-3,5-diene; 4,6-Dichloro-3-methylcatechol; 3,5-Dichloro-2-methylmuconate; 2-Chloro-5-methyl-cis-dienelactone; 2-Chloro-5-methylmaleylacetate; 5-Methylmaleylacetate; 2-Methyl-3-oxoadipate; 3,5-Dichloro-2-methylmuconolactone; 3-Chloro-2-methyldienelactone; 3-Chloro-2-methylmaleylacetate; 4-Methyl-3-oxoadipate-enol-lactone; 4-Methyl-3-oxoadipate; 4-Hydroxy-3-methylbenzaldehyde; 4-Hydroxy-3-methylbenzoate; 4-Hydroxyisophthalate

The pathway described above: Toluene degradation - Methylorubrum extorquens DM4
KEGG pathway mdi00623
Class: Metabolism > Xenobiotics biodegradation and metabolism

[Related pathways]
* Benzoate degradation; Xylene degradation
